L-leucine biosynthesis in Meiothermus ruber DSM 1279

Class: Amino-acid biosynthesis. Proteins placed by automatic annotation (unreviewed entries).

Sub-pathway: L-leucine from 3-methyl-2-oxobutanoate
Step 1 of 4: 2-isopropylmalate synthase (EC 2.3.3.13). Genes: leuA (Mrub_1906, D3PT80)
  3-methyl-2-oxobutanoate + acetyl-CoA + H2O = (2S)-2-isopropylmalate + CoA + H(+) [RHEA:21524]
Step 2 of 4: 3-isopropylmalate dehydratase (EC 4.2.1.33). Genes: leuD (Mrub_2727, D3PNT0), Mrub_1847 (D3PT21), leuC (Mrub_1850, D3PT24), leuC (Mrub_2728, A0A806DD20)
  (2R,3S)-3-isopropylmalate = (2S)-2-isopropylmalate [RHEA:32287]
Step 3 of 4: 3-isopropylmalate dehydrogenase (EC 1.1.1.85). Genes: leuB (Mrub_1846, D3PT20)
  (2R,3S)-3-isopropylmalate + NAD(+) = 4-methyl-2-oxopentanoate + CO2 + NADH [RHEA:32271]
Step 4 of 4: branched-chain-amino-acid transaminase (EC 2.6.1.42). Genes: ilvE (Mrub_2994, D3PQA5)
  L-isoleucine + 2-oxoglutarate = (S)-3-methyl-2-oxopentanoate + L-glutamate [RHEA:24801]
  L-valine + 2-oxoglutarate = 3-methyl-2-oxobutanoate + L-glutamate [RHEA:24813]
  L-leucine + 2-oxoglutarate = 4-methyl-2-oxopentanoate + L-glutamate [RHEA:18321]
